Organism: Glaucomycena venus. Proteins placed by automatic annotation (unreviewed entries).

Sub-pathway: lanosterol from farnesyl diphosphate
Step 1 of 3: squalene synthase (EC 2.5.1.21). Genes: MVEN_00944000 (A0A8H6YD46)
  2 (2E,6E)-farnesyl diphosphate + NADH + H(+) = squalene + 2 diphosphate + NAD(+) [RHEA:32299]
  2 (2E,6E)-farnesyl diphosphate + NADPH + H(+) = squalene + 2 diphosphate + NADP(+) [RHEA:32295]
Step 2 of 3: squalene monooxygenase (EC 1.14.14.17). Genes: MVEN_01923900 (A0A8H6XF82), MVEN_00782300 (A0A8H6YMB8)
  squalene + reduced [NADPH--hemoprotein reductase] + O2 = (S)-2,3-epoxysqualene + oxidized [NADPH--hemoprotein reductase] + H2O + H(+) [RHEA:25282]

Pathway: lanosterol biosynthesis (terpene metabolism) in Glaucomycena venus.
